Urate degradation in Bryocella elongata

Class: Purine metabolism. Proteins placed by automatic annotation (unreviewed entries).

Sub-pathway: (S)-allantoin from urate
Step 1 of 3: factor independent urate hydroxylase (EC 1.7.3.3). Genes: SAMN05421819_1581 (A0A1H5WHT3)
  urate + O2 + H2O = 5-hydroxyisourate + H2O2 [RHEA:21368]
